L-proline biosynthesis in Hymenobacter amundsenii

Class: Amino-acid biosynthesis. Proteins placed by automatic annotation (unreviewed entries).

Other members. Genes: rocD (CDA63_01825, A0A246FQW6)
